Ribosome 30S subunit in Fontisphaera persica B-154

Genome GCF_024832785.1 (Verrucomicrobiota); 21 of 21 orthologous groups present.

- RpsA, Ribosomal protein S1 (COG0539): NXS98_RS03360 (WP_283847056.1, 561 aa)
- RpsB, Ribosomal protein S2 (COG0052): NXS98_RS08520 (WP_283848068.1, 267 aa)
- RpsC, Ribosomal protein S3 (COG0092): NXS98_RS00185 (WP_283846431.1, 224 aa)
- RpsD, Ribosomal protein S4 or related protein (COG0522): NXS98_RS00280 (WP_283846452.1, 202 aa)
- RpsE, Ribosomal protein S5 (COG0098): NXS98_RS00240 (WP_283846443.1, 232 aa)
- RpsF, Ribosomal protein S6 (COG0360): NXS98_RS13720 (WP_283845585.1, 106 aa)
- RpsG, Ribosomal protein S7 (COG0049): NXS98_RS00140 (WP_283846422.1, 157 aa)
- RpsH, Ribosomal protein S8 (COG0096): NXS98_RS00225 (WP_283846440.1, 128 aa)
- RpsI, Ribosomal protein S9 (COG0103): NXS98_RS16865 (WP_283846225.1, 137 aa)
- RpsJ, Ribosomal protein S10 (COG0051): NXS98_RS00150 (WP_283846424.1, 102 aa)
- RpsK, Ribosomal protein S11 (COG0100): NXS98_RS00275 (WP_283846451.1, 210 aa)
- RpsL, Ribosomal protein S12 (COG0048): NXS98_RS00135 (WP_283846421.1, 129 aa)
- RpsM, Ribosomal protein S13 (COG0099): NXS98_RS00270 (WP_283846450.1, 131 aa)
- RpsN, Ribosomal protein S14 (COG0199): NXS98_RS00220 (WP_283846439.1, 89 aa)
- RpsO, Ribosomal protein S15P/S13E (COG0184): NXS98_RS12830 (WP_283848174.1, 84 aa)
- RpsP, Ribosomal protein S16 (COG0228): NXS98_RS09170 (WP_283844659.1, 83 aa)
- RpsQ, Ribosomal protein S17 (COG0186): NXS98_RS00200 (WP_283846434.1, 97 aa)
- RpsR, Ribosomal protein S18 (COG0238): NXS98_RS09280 (WP_283844682.1, 84 aa)
- RpsS, Ribosomal protein S19 (COG0185): NXS98_RS00175 (WP_283846429.1, 93 aa)
- RpsT, Ribosomal protein S20 (COG0268): NXS98_RS10445 (WP_283844910.1, 87 aa)
- RpsU, Ribosomal protein S21 (COG0828): NXS98_RS10485 (WP_283844919.1, 65 aa)
